Protein biosynthesis > aminoacyl-tRNA synthetase activities > threonine-tRNA ligase
Erigeron canadensis, MapMan bin assignment (PLAZA 5.0)

Identifier: 17.2.19
Parent bin: Protein biosynthesis > aminoacyl-tRNA synthetase activities

Genes assigned to this bin (3):
- ECA234G3620
- ECA234G4010
- ECA240G3521
